Pentose phosphate pathway in Clostridium clostridioforme 90A6
Subsystem of AGORA2 Clostridium clostridioforme 90A6, a genome-scale metabolic model of Clostridium clostridioforme 90A6, version 2.01. It holds 24 reactions and 87 genes.

1. 5-dehydro-D-gluconate reductase, EC 1.1.1.69
   5-Dehydro-D-gluconate + proton + Nicotinamide adenine dinucleotide phosphate - reduced ⇌ D-gluconate + Nicotinamide adenine dinucleotide phosphate  (cytosol)
   Genes: WP_002588074.1 or WP_038259421.1

2. Gluconate dehydratase, EC 4.2.1.39
   D-gluconate → 2-Dehydro-3-deoxy-D-gluconate + Water  (cytosol)
   Genes: (HMPREF1083_RS16210 or HMPREF1083_RS14870) or WP_002583218.1

3. Deoxyribokinase, EC 2.7.1.15
   ATP + 2-deoxy-D-ribose → 2-deoxy-D-ribose 5-phosphate(2-) + ADP + proton  (cytosol)
   Genes: HMPREF1083_RS06990 or HMPREF1083_RS28300 or HMPREF1083_RS28630 or WP_002583881.1 or HMPREF1083_RS13340 or HMPREF1083_RS13390 or HMPREF1083_RS19115 or WP_002585610.1 or HMPREF1083_RS04110 or WP_002586719.1 or WP_002585620.1

4. 2-Deoxy-D-ribose-5-phosphate acetaldehyde-lyase, EC 4.1.2.4
   2-deoxy-D-ribose 5-phosphate(2-) ⇌ Acetaldehyde + Glyceraldehyde 3-phosphate  (cytosol)
   Genes: HMPREF1083_RS15285 or HMPREF1083_RS13335 or HMPREF1083_RS16650 or WP_002585986.1

5. 2-dehydro-3-deoxy-D-gluconate-6-phosphate, EC 4.1.2.14
   2-Dehydro-3-deoxy-D-gluconate 6-phosphate ⇌ Glyceraldehyde 3-phosphate + Pyruvate  (cytosol)
   Genes: 999406.3.3957_1.peg or 999406.3.4672_1.peg

6. Transaldolase, EC 2.2.1.2
   Glyceraldehyde 3-phosphate + Sedoheptulose 7-phosphate ⇌ D-Erythrose 4-phosphate + D-Fructose 6-phosphate  (cytosol)
   Genes: 999406.3.2312_41.peg or 999406.3.2833_41.peg

7. Sedoheptulose 1,7-bisphosphate D-glyceraldehyde-3-phosphate-lyase, EC 4.1.2.13
   Sedoheptulose 1,7-bisphosphate ⇌ Dihydroxyacetone phosphate + D-Erythrose 4-phosphate  (cytosol)
   Genes: (HMPREF1083_RS23395 or HMPREF1083_RS00780 or HMPREF1083_RS28305 or HMPREF1083_RS13585 or HMPREF1083_RS23400 or HMPREF1083_RS21915 or HMPREF1083_RS28615) or HMPREF1083_RS03745 or WP_002584158.1

8. Transketolase, EC 2.2.1.1
   D-Erythrose 4-phosphate + D-xylulose 5-phosphate(2-) ⇌ D-Fructose 6-phosphate + Glyceraldehyde 3-phosphate  (cytosol)
   Genes: 999406.3.2199_44.peg or 999406.3.2200_43.peg or 999406.3.2863_44.peg or 999406.3.2864_43.peg or 999406.3.405_43.peg or 999406.3.4712_42.peg or 999406.3.5083_44.peg or 999406.3.5084_43.peg or 999406.3.911_43.peg or 999406.3.912_44.peg

9. D-xylulose-5-phosphate:thiamin diphosphate glycolaldehydetransferase
   proton + Thiamine diphosphate + D-xylulose 5-phosphate(2-) ⇌ alpha,beta-Dihydroxyethyl-ThDP + Glyceraldehyde 3-phosphate  (cytosol)
   Genes: WP_002584724.1

10. Transketolase, EC 2.2.1.1
   alpha-D-Ribose 5-phosphate + D-xylulose 5-phosphate(2-) ⇌ Glyceraldehyde 3-phosphate + Sedoheptulose 7-phosphate  (cytosol)
   Genes: 999406.3.2199_44.peg or 999406.3.2200_43.peg or 999406.3.2863_44.peg or 999406.3.2864_43.peg or 999406.3.405_43.peg or 999406.3.4712_42.peg or 999406.3.5083_44.peg or 999406.3.5084_43.peg or 999406.3.911_43.peg or 999406.3.912_44.peg

11. ATPSedoheptulose 7-phosphate 1-phosphotransferase, EC 2.7.1.11
   ATP + Sedoheptulose 7-phosphate → ADP + proton + Sedoheptulose 1,7-bisphosphate  (cytosol)
   Genes: WP_002583759.1 or HMPREF1083_RS03425 or WP_002587469.1 or WP_002583753.1 or HMPREF1083_RS23405 or HMPREF1083_RS28480 or HMPREF1083_RS03455 or WP_002584486.1 or WP_002586076.1 or HMPREF1083_RS07235 or HMPREF1083_RS24880 or HMPREF1083_RS23165 or WP_002587782.1 or WP_002588427.1 or WP_002587504.1

12. 2-Deoxy-D-Ribose 1-Phosphate 1, 5-Phosphomutase Ec:5.4.2.7
   2-Deoxy-D-ribose 1-phosphate ⇌ 2-deoxy-D-ribose 5-phosphate(2-)  (cytosol)
   Genes: (WP_002586242.1 or HMPREF1083_RS16645) or HMPREF1083_RS28285

13. beta-D-Glucose-6-phosphateNADP+ 1-oxoreductase, EC 1.1.1.49
   beta-D-glucose 6-phosphate + Nicotinamide adenine dinucleotide phosphate ⇌ 6-phospho-D-glucono-1,5-lactone + proton + Nicotinamide adenine dinucleotide phosphate - reduced  (cytosol)
   Genes: 999406.3.1666_46.peg

14. 6-Phosphogluconolactonase, EC 3.1.1.31
   6-phospho-D-glucono-1,5-lactone + Water → 6-Phospho-D-gluconate + proton  (cytosol)
   Genes: 999406.3.2736_32.peg or 999406.3.2878_32.peg

15. Phosphogluconate Dehydrogenase, EC 1.1.1.351, 1.1.1.44
   6-Phospho-D-gluconate + Nicotinamide adenine dinucleotide phosphate → Carbon dioxide + Nicotinamide adenine dinucleotide phosphate - reduced + D-ribulose 5-phosphate(2-)  (cytosol)
   Genes: 999406.3.1667_18.peg

16. Ribulose 5-Phosphate 3-Epimerase, EC 5.1.3.1
   D-ribulose 5-phosphate(2-) ⇌ D-xylulose 5-phosphate(2-)  (cytosol)
   Genes: (WP_002583423.1 or HMPREF1083_RS03710 or HMPREF1083_RS01450 or WP_002583805.1 or HMPREF1083_RS29105 or WP_002588549.1) or (WP_002585771.1 or HMPREF1083_RS14170)

17. Ribose-5-Phosphate Isomerase, EC 5.3.1.6
   alpha-D-Ribose 5-phosphate ⇌ D-ribulose 5-phosphate(2-)  (cytosol)
   Genes: 999406.3.2880_40.peg or 999406.3.3693_40.peg

18. glucose 6-phosphate dehydrogenase
   D-Glucose 6-phosphate + Nicotinamide adenine dinucleotide phosphate → 6-phospho-D-glucono-1,5-lactone + proton + Nicotinamide adenine dinucleotide phosphate - reduced  (cytosol)
   Genes: 999406.3.1666_46.peg

19. Phosphopentomutase, EC 5.4.2.-, 5.4.2.2, 5.4.2.7
   alpha-D-Ribose 1-phosphate ⇌ alpha-D-Ribose 5-phosphate  (cytosol)
   Genes: (HMPREF1083_RS16645 or WP_002586242.1) or HMPREF1083_RS28285

20. Phosphoribosylpyrophosphate Synthetase, EC 2.7.6.1
   ATP + alpha-D-Ribose 5-phosphate ⇌ AMP + proton + 5-Phospho-alpha-D-ribose 1-diphosphate  (cytosol)
   Genes: HMPREF1083_RS02380 or HMPREF1083_RS15105

21. Ribokinase, EC 2.7.1.15
   ATP + D-ribose → ADP + proton + alpha-D-Ribose 5-phosphate  (cytosol)
   Genes: HMPREF1083_RS28300 or HMPREF1083_RS28630 or HMPREF1083_RS06990 or HMPREF1083_RS13340 or HMPREF1083_RS13390 or WP_002583881.1 or HMPREF1083_RS19115 or WP_002585620.1 or WP_002586719.1 or HMPREF1083_RS04110 or WP_002585610.1

22. D-Ribulokinase, EC 2.7.1.47
   ATP + D-ribulose → ADP + proton + D-ribulose 5-phosphate(2-)  (cytosol)
   Genes: (HMPREF1083_RS14380 or HMPREF1083_RS06085 or WP_002585812.1) or (HMPREF1083_RS13175 or WP_002585579.1)

23. L-ribulokinase (L-ribulose), EC 2.7.1.16
   ATP + L-Ribulose → ADP + proton + L-Ribulose 5-phosphate  (cytosol)
   Genes: HMPREF1083_RS14380 or HMPREF1083_RS06085 or WP_002585812.1

24. Xylulokinase, EC 2.7.1.17
   ATP + D-xylulose → ADP + proton + D-xylulose 5-phosphate(2-)  (cytosol)
   Genes: HMPREF1083_RS05975 or HMPREF1083_RS14355 or HMPREF1083_RS04220 or HMPREF1083_RS03705

Genes: WP_002588074.1, WP_038259421.1, HMPREF1083_RS06990, HMPREF1083_RS28300, HMPREF1083_RS28630, WP_002583881.1, HMPREF1083_RS13340, HMPREF1083_RS13390, HMPREF1083_RS19115, WP_002585610.1, HMPREF1083_RS04110, WP_002586719.1, WP_002585620.1, HMPREF1083_RS15285, HMPREF1083_RS13335, HMPREF1083_RS16650, WP_002585986.1, 999406.3.3957_1.peg, 999406.3.4672_1.peg, HMPREF1083_RS23395, HMPREF1083_RS00780, HMPREF1083_RS28305, HMPREF1083_RS13585, HMPREF1083_RS23400, HMPREF1083_RS21915, HMPREF1083_RS28615, HMPREF1083_RS03745, WP_002584158.1, 999406.3.1666_46.peg, HMPREF1083_RS16210, HMPREF1083_RS14870, WP_002583218.1, 999406.3.1667_18.peg, WP_002583759.1, HMPREF1083_RS03425, WP_002587469.1, WP_002583753.1, HMPREF1083_RS23405, HMPREF1083_RS28480, HMPREF1083_RS03455, WP_002584486.1, WP_002586076.1, HMPREF1083_RS07235, HMPREF1083_RS24880, HMPREF1083_RS23165, WP_002587782.1, WP_002588427.1, WP_002587504.1, 999406.3.2736_32.peg, 999406.3.2878_32.peg, HMPREF1083_RS16645, WP_002586242.1, HMPREF1083_RS28285, HMPREF1083_RS02380, HMPREF1083_RS15105, HMPREF1083_RS14380, HMPREF1083_RS06085, WP_002585812.1, HMPREF1083_RS13175, WP_002585579.1, WP_002583423.1, HMPREF1083_RS03710, HMPREF1083_RS01450, WP_002583805.1, HMPREF1083_RS29105, WP_002588549.1, WP_002585771.1, HMPREF1083_RS14170, 999406.3.2880_40.peg, 999406.3.3693_40.peg, 999406.3.2312_41.peg, 999406.3.2833_41.peg, WP_002584724.1, 999406.3.2199_44.peg, 999406.3.2200_43.peg, 999406.3.2863_44.peg, 999406.3.2864_43.peg, 999406.3.405_43.peg, 999406.3.4712_42.peg, 999406.3.5083_44.peg, 999406.3.5084_43.peg, 999406.3.911_43.peg, 999406.3.912_44.peg, HMPREF1083_RS05975, HMPREF1083_RS14355, HMPREF1083_RS04220, HMPREF1083_RS03705